Ascorbate and aldarate metabolism - Actinomyces viscosus
KEGG pathway avc00053
Organism: Actinomyces viscosus (Prokaryotes > Bacteria > Actinomycetota > Actinomyces)
Genes are placed on KEGG's reference pathway by orthology. The organism may not use every step.
Class: Metabolism > Carbohydrate metabolism

[Ascorbate degradation, ascorbate => D-xylulose-5P (module M00550, partly present)]
Step 1: Ascorbate => L-Ascorbate 6-phosphate. Reaction R07671. No gene is listed for this step.
Step 2: L-Ascorbate 6-phosphate => 3-Dehydro-L-gulonate 6-phosphate. Reaction R07677. No gene is listed for this step.
Step 3: 3-Dehydro-L-gulonate 6-phosphate => L-Xylulose 5-phosphate. 3-Dehydro-L-gulonate 6-phosphate + H+ <=> L-Xylulose 5-phosphate + CO2 (R07125, EC 4.1.1.85). Catalysed by 3-dehydro-L-gulonate-6-phosphate decarboxylase: ulaD (NCTC10951_02842).
Step 4: L-Xylulose 5-phosphate => L-Ribulose 5-phosphate. L-Ribulose 5-phosphate <=> L-Xylulose 5-phosphate (R03244, EC 5.1.3.22). Catalysed by L-ribulose-5-phosphate 3-epimerase: ulaE (NCTC10951_02843).
Step 5: L-Ribulose 5-phosphate <=> D-Xylulose 5-phosphate (R05850, EC 5.1.3.4). Catalysed by L-ribulose-5-phosphate 4-epimerase: ulaF (NCTC10951_02846).

[Further reactions]
- UDP-glucose => UDP-glucuronate. UDP-glucose + H2O + 2 NAD+ <=> UDP-glucuronate + 2 NADH + 2 H+ (R00286, EC 1.1.1.22). Catalysed by UDPglucose 6-dehydrogenase: tuaD_4 (NCTC10951_02592), tuaD_2 (NCTC10951_00435).
